Organism: Mus musculus (translated from human by orthology)
Evidence: text mining, prediction, high-throughput screens or automatic expansion of pathway diagrams; not curated as such by hand

Text-mined or predicted regulation:
- Transcription factors without a cited paper, each regulates transcription of [this gene product]: Brf2 [ReMap, DoRothEA confidence D]; Cebpa, E2f1, Egr1, Fos, Foxa1, Mitf, Stat1 [PAZAR, DoRothEA confidence D]; Ets1 [JASPAR, PAZAR, DoRothEA confidence C]; Znf263 [ENCODE-proximal, PAZAR, DoRothEA confidence D]

Target: Taf13
Identifier: P61216
Protein name: Transcription initiation factor TFIID subunit 13